Organism: Parasutterella excrementihominis YIT 11859. Proteins placed by automatic annotation (unreviewed entries).

Sub-pathway: L-valine from pyruvate
Step 1 of 4: acetolactate synthase (EC 2.2.1.6). Genes: HMPREF9439_00042 (F3QGK3), HMPREF9439_00043 (F3QGK4)
  2 pyruvate + H(+) = (2S)-2-acetolactate + CO2 [RHEA:25249]
Step 2 of 4: ketol-acid reductoisomerase (NADP(+)) (EC 1.1.1.86); ketol-acid reductoisomerase [NAD(P)(+)] (EC 1.1.1.383). Genes: ilvC (HMPREF9439_00041, F3QGK2)
  (2R)-2,3-dihydroxy-3-methylbutanoate + NADP(+) = (2S)-2-acetolactate + NADPH + H(+) [RHEA:22068]
  (2R,3R)-2,3-dihydroxy-3-methylpentanoate + NADP(+) = (S)-2-ethyl-2-hydroxy-3-oxobutanoate + NADPH + H(+) [RHEA:13493]
Step 3 of 4: dihydroxy-acid dehydratase (EC 4.2.1.9). Genes: ilvD (HMPREF9439_01374, F3QKB6)
  (2R)-2,3-dihydroxy-3-methylbutanoate = 3-methyl-2-oxobutanoate + H2O [RHEA:24809]
  (2R,3R)-2,3-dihydroxy-3-methylpentanoate = (S)-3-methyl-2-oxopentanoate + H2O [RHEA:27694]
Step 4 of 4: branched-chain-amino-acid transaminase (EC 2.6.1.42). Genes: HMPREF9439_02478 (F3QNE6)
  L-isoleucine + 2-oxoglutarate = (S)-3-methyl-2-oxopentanoate + L-glutamate [RHEA:24801]
  L-leucine + 2-oxoglutarate = 4-methyl-2-oxopentanoate + L-glutamate [RHEA:18321]
  L-valine + 2-oxoglutarate = 3-methyl-2-oxobutanoate + L-glutamate [RHEA:24813]

Pathway: L-valine biosynthesis (amino-acid biosynthesis) in Parasutterella excrementihominis YIT 11859.
